# DNA replication - Methylomarinum roseum
KEGG pathway mech03030
Organism: Methylomarinum roseum (Prokaryotes > Bacteria > other Gammaproteobacteria > Methylomarinum)
Projected from a reference pathway through KEGG orthologs, so not all of it need apply to this organism.
Class: Genetic Information Processing > Replication and repair

Genes
- dnaQ (Q9L42_012235): (GenBank) DNA polymerase III subunit epsilon [K02342; EC 2.7.7.7]
- Q9L42_020425: exonuclease domain-containing protein [K02342; EC 2.7.7.7]
- dnaQ (Q9L42_020875): (GenBank) DNA polymerase III subunit epsilon [K02342; EC 2.7.7.7]
- dnaE (Q9L42_011350): (GenBank) DNA polymerase III subunit alpha [K02337; EC 2.7.7.7]
- dnaE (Q9L42_020185): (GenBank) DNA polymerase III subunit alpha [K02337; EC 2.7.7.7]
- dnaX (Q9L42_011395): (GenBank) DNA polymerase III subunit gamma/tau [K02343; EC 2.7.7.7]
- holB (Q9L42_017055): (GenBank) DNA polymerase III subunit delta' [K02341; EC 2.7.7.7]
- holA (Q9L42_020100): (GenBank) DNA polymerase III subunit delta [K02340; EC 2.7.7.7]
- Q9L42_006755: DNA polymerase III subunit chi [K02339; EC 2.7.7.7]
- dnaN (Q9L42_003585): (GenBank) DNA polymerase III subunit beta [K02338; EC 2.7.7.7]
- dnaB (Q9L42_018585): (GenBank) replicative DNA helicase [K02314; EC 5.6.2.3]
- dnaB (Q9L42_020470): (GenBank) replicative DNA helicase [K02314; EC 5.6.2.3]
- dnaG (Q9L42_004880): (GenBank) DNA primase [K02316; EC 2.7.7.101]
- dnaG (Q9L42_020850): (GenBank) DNA primase [K02316; EC 2.7.7.101]
- ssb (Q9L42_013920): (GenBank) single-stranded DNA-binding protein [K03111]
- rnhA (Q9L42_008045): (GenBank) ribonuclease HI [K03469; EC 3.1.26.4]
- rnhB (Q9L42_011345): (GenBank) ribonuclease HII [K03470; EC 3.1.26.4]
- polA (Q9L42_003090): (GenBank) DNA polymerase I [K02335; EC 2.7.7.7]
- Q9L42_017130: helix-hairpin-helix domain-containing protein [K01972; EC 6.5.1.2]
